Enterobactin biosynthesis in Rhizobium rosettiformans

Class: Siderophore biosynthesis. Proteins placed by automatic annotation (unreviewed entries).

Member. Genes: HNR26_002967 (A0A7W8HRC3)
  apo-[peptidyl-carrier protein] + CoA = holo-[peptidyl-carrier protein] + adenosine 3',5'-bisphosphate + H(+) [RHEA:46228]
  apo-[aryl-carrier protein] + CoA = holo-[aryl-carrier protein] + adenosine 3',5'-bisphosphate + H(+) [RHEA:48404]
